Organism: Panicum hallii var. hallii. Proteins placed by automatic annotation (unreviewed entries).

Sub-pathway: acetoacetate and fumarate from L-phenylalanine
Step 4 of 6: homogentisate 1,2-dioxygenase (EC 1.13.11.5). Genes: GQ55_4G370200 (A0A2T7E440)
  homogentisate + O2 = 4-maleylacetoacetate + H(+) [RHEA:15449]
Step 6 of 6: fumarylacetoacetase (EC 3.7.1.2). Genes: GQ55_1G071700 (A0A2T7F376)
  4-fumarylacetoacetate + H2O = acetoacetate + fumarate + H(+) [RHEA:10244]

Pathway: L-phenylalanine degradation (amino-acid degradation) in Panicum hallii var. hallii.
